Lysine biosynthesis in Caldibacillus thermoamylovorans SSBM

Genome GCF_003096215.1 (Bacilli); 12 of 12 orthologous groups present.

- MetL1, Aspartate kinase (COG0527; EC 2.7.2.4): CQJ30_RS08540 (WP_108897963.1, 425 aa), CQJ30_RS09970 (WP_108898077.1, 449 aa)
- Asd, Aspartate-semialdehyde dehydrogenase (COG0136; EC 1.2.1.11): CQJ30_RS08535 (WP_108897962.1, 349 aa)
- DapA, 4-hydroxy-tetrahydrodipicolinate synthase (COG0329; EC 4.3.3.7): CQJ30_RS08545 (WP_108897964.1, 292 aa)
- DapB, 4-hydroxy-tetrahydrodipicolinate reductase (COG0289; EC 1.17.1.8): CQJ30_RS11305 (WP_041847793.1, 268 aa)
- DapD, Tetrahydrodipicolinate N-succinyltransferase (COG2171; EC 2.3.1.117): CQJ30_RS07520 (WP_108897872.1, 236 aa)
- AbgB, N-acetyldiaminopimelate deacetylase (COG1473; EC 3.5.1.47): CQJ30_RS01445 (WP_108897274.1, 400 aa), CQJ30_RS01460 (WP_108897276.1, 478 aa), CQJ30_RS01470 (WP_082026018.1, 433 aa), CQJ30_RS06395 (WP_108897781.1, 392 aa), CQJ30_RS07525 (WP_108897873.1, 373 aa), CQJ30_RS16595 (WP_161522463.1, 129 aa)
- DapF, Diaminopimelate epimerase (COG0253; EC 5.1.1.7): CQJ30_RS10565 (WP_041902625.1, 332 aa)
- LysA, Diaminopimelate decarboxylase (COG0019; EC 4.1.1.20): CQJ30_RS11690 (WP_108898223.1, 437 aa), CQJ30_RS18870 (WP_108899018.1, 375 aa)
- ARO8, 2-aminoadipate aminotransferase (COG1167; EC 2.6.1.39): CQJ30_RS05150 (WP_034768601.1, 465 aa), CQJ30_RS15545 (WP_108898613.1, 484 aa)
- LysX, LysW-2-aminoadipate ligase (COG0189; EC 6.3.2.43): CQJ30_RS05055 (WP_108897670.1, 298 aa), CQJ30_RS05060 (WP_041847643.1, 286 aa)
- Lys2b, 2-aminoadipate reductase (COG3320; EC 1.2.1.31): CQJ30_RS09335 (WP_041845151.1, 365 aa)
- Saccharopine reductase, EC 1.5.1.10 (COG1748): CQJ30_RS09075 (WP_108898013.1, 382 aa), CQJ30_RS18865 (WP_034773509.1, 399 aa)
